A KEGG organism pathway
Organism: Pseudomonas fitomaticsae (Prokaryotes > Bacteria > other Gammaproteobacteria > Pseudomonas)
Projected from a reference pathway through KEGG orthologs, so not all of it need apply to this organism.

Reactions
  2-Fluorobenzoate => 2-Fluorocyclohexadiene-cis,cis-1,2-diol-1-carboxylate. 2-Fluorobenzoate + NADH + H+ + Oxygen <=> 2-Fluorocyclohexadiene-cis,cis-1,2-diol-1-carboxylate + NAD+ (R08100, EC 1.14.12.10). Catalysed by benzoate/toluate 1,2-dioxygenase subunit alpha: benA (KJY40_13360); benzoate/toluate 1,2-dioxygenase subunit beta: benB (KJY40_13365); benzoate/toluate 1,2-dioxygenase reductase component: KJY40_13370.
  2-Fluorobenzoate => 6-Fluorocyclohexadiene-cis,cis-1,2-diol-1-carboxylate. 2-Fluorobenzoate + NADH + H+ + Oxygen <=> 6-Fluorocyclohexadiene-cis,cis-1,2-diol-1-carboxylate + NAD+ (R08101, EC 1.14.12.10). Catalysed by benzoate/toluate 1,2-dioxygenase subunit alpha: benA; benzoate/toluate 1,2-dioxygenase subunit beta: benB; benzoate/toluate 1,2-dioxygenase reductase component: KJY40_13370.
  3-Fluorocatechol => 2-Fluoro-cis,cis-muconate. 3-Fluorocatechol + Oxygen <=> 2-Fluoro-cis,cis-muconate (R08114, EC 1.13.11.1). Catalysed by catechol 1,2-dioxygenase: catA (KJY40_13390).
  4-Fluorocatechol => 3-Fluoro-cis,cis-muconate. 4-Fluorocatechol + Oxygen <=> 3-Fluoro-cis,cis-muconate (R08115, EC 1.13.11.1). Catalysed by catechol 1,2-dioxygenase: catA.
  3-Fluoro-cis,cis-muconate <=> 4-Fluoromuconolactone (R08116, EC 5.5.1.1). Catalysed by muconate cycloisomerase: KJY40_13380.
  3-Fluorobenzoate => 3-Fluorocyclohexadiene-cis,cis-1,2-diol-1-carboxylate. 3-Fluorobenzoate + NADH + Oxygen + H+ <=> 3-Fluorocyclohexadiene-cis,cis-1,2-diol-1-carboxylate + NAD+ (R08108, EC 1.14.12.10). Catalysed by benzoate/toluate 1,2-dioxygenase subunit alpha: benA; benzoate/toluate 1,2-dioxygenase subunit beta: benB; benzoate/toluate 1,2-dioxygenase reductase component: KJY40_13370.
  3-Fluorocyclohexadiene-cis,cis-1,2-diol-1-carboxylate => 3-Fluorocatechol. 3-Fluorocyclohexadiene-cis,cis-1,2-diol-1-carboxylate + NAD+ <=> 3-Fluorocatechol + NADH + CO2 + H+ (R08111, EC 1.3.1.25). Catalysed by dihydroxycyclohexadiene carboxylate dehydrogenase: KJY40_13375.
  3-Fluorobenzoate => 5-Fluorocyclohexadiene-cis,cis-1,2-diol-1-carboxylate. 3-Fluorobenzoate + NADH + H+ + Oxygen <=> 5-Fluorocyclohexadiene-cis,cis-1,2-diol-1-carboxylate + NAD+ (R08109, EC 1.14.12.10). Catalysed by benzoate/toluate 1,2-dioxygenase subunit alpha: benA; benzoate/toluate 1,2-dioxygenase subunit beta: benB; benzoate/toluate 1,2-dioxygenase reductase component: KJY40_13370.
  5-Fluorocyclohexadiene-cis,cis-1,2-diol-1-carboxylate => 4-Fluorocatechol. 5-Fluorocyclohexadiene-cis,cis-1,2-diol-1-carboxylate + NAD+ <=> 4-Fluorocatechol + NADH + CO2 + H+ (R08112, EC 1.3.1.25). Catalysed by dihydroxycyclohexadiene carboxylate dehydrogenase: KJY40_13375.
  4-Fluorobenzoate => 4-Fluorocyclohexadiene-cis,cis-1,2-diol-1-carboxylate. 4-Fluorobenzoate + NADH + H+ + Oxygen <=> 4-Fluorocyclohexadiene-cis,cis-1,2-diol-1-carboxylate + NAD+ (R08110, EC 1.14.12.10). Catalysed by benzoate/toluate 1,2-dioxygenase subunit alpha: benA; benzoate/toluate 1,2-dioxygenase subunit beta: benB; benzoate/toluate 1,2-dioxygenase reductase component: KJY40_13370.
  4-Fluorocyclohexadiene-cis,cis-1,2-diol-1-carboxylate => 4-Fluorocatechol. 4-Fluorocyclohexadiene-cis,cis-1,2-diol-1-carboxylate + NAD+ <=> 4-Fluorocatechol + NADH + CO2 + H+ (R08113, EC 1.3.1.25). Catalysed by dihydroxycyclohexadiene carboxylate dehydrogenase: KJY40_13375.

Name of this pathway: Fluorobenzoate degradation - Pseudomonas fitomaticsae
KEGG pathway pfit00364
Class: Metabolism > Xenobiotics biodegradation and metabolism
